A KEGG organism pathway
Organism: Actinomadura citrea (Prokaryotes > Bacteria > Actinomycetota > Actinomadura)
Derived from the reference map by orthology, which does not show that the pathway is active here.

[Reactions]
- Anthranilate => Anthraniloyl-CoA. ATP + Anthranilate + CoA <=> AMP + Diphosphate + Anthraniloyl-CoA (R00982, EC 6.2.1.32). Catalysed by 2-aminobenzoate-CoA ligase: OG979_40735.
- Benzoyl phosphate => Benzoate. Benzoyl phosphate + H2O <=> Benzoate + Orthophosphate (R01421, EC 3.6.1.7). Catalysed by acylphosphatase: OG979_06890.
- 4-Hydroxybenzaldehyde => 4-Hydroxybenzoate. 4-Hydroxybenzaldehyde + NAD+ + H2O <=> 4-Hydroxybenzoate + NADH + H+ (R01293, EC 1.2.1.28). Catalysed by benzaldehyde dehydrogenase (NAD): OG979_38175.
- 4-Hydroxyphenylglyoxylate => 4-Hydroxybenzaldehyde. 4-Hydroxyphenylglyoxylate <=> 4-Hydroxybenzaldehyde + CO2 (R02672, EC 4.1.1.7). Catalysed by benzoylformate decarboxylase: OG979_00175.
- alpha-Oxo-benzeneacetic acid => Benzaldehyde. alpha-Oxo-benzeneacetic acid <=> Benzaldehyde + CO2 (R01764, EC 4.1.1.7). Catalysed by benzoylformate decarboxylase: OG979_00175.
- Benzaldehyde => Benzoate. Benzaldehyde + NAD+ + H2O <=> Benzoate + NADH + H+ (R01419, EC 1.2.1.28). Catalysed by benzaldehyde dehydrogenase (NAD): OG979_38175.
- Crotonoyl-CoA => (S)-3-Hydroxybutanoyl-CoA. (S)-3-Hydroxybutanoyl-CoA <=> Crotonoyl-CoA + H2O (R03026, EC 4.2.1.17). Catalysed by enoyl-CoA hydratase: OG979_07530, OG979_32600.
- Benzamide => Benzoate. Benzamide + H2O <=> Benzoate + Ammonia (R05590, EC 3.5.1.4). Catalysed by amidase: OG979_06385, OG979_09035, OG979_25420, OG979_28180, OG979_28260, OG979_39050.

[Compounds on the reference map, across all species]
Catechol; Anthranilate; Phenol; 4-Hydroxybenzoate; Benzoate; 2,3-Dihydroxybenzoate; 3,4-Dihydroxybenzoate; Benzaldehyde; Aniline; p-Benzoquinone; Benzoyl-CoA; Hydroquinone; 4-Aminobenzoate; 3-Hydroxyanthranilate; 4-Hydroxybenzaldehyde; 4-Hydroxy-3-methoxy-benzaldehyde; 4-Nitrophenol; Crotonoyl-CoA; 1,2,3-Trihydroxybenzene; (S)-3-Hydroxybutanoyl-CoA; Gallate; o-Methoxyphenol; (R)-Mandelate; (S)-Mandelate; 2-Aminophenol; alpha-Oxo-benzeneacetic acid; Phloroglucinol; 2-Maleylacetate; 4-Nitrocatechol; Anthraniloyl-CoA; 4-Hydroxyaniline; Hydroxylaminobenzene; Phenolic phosphate; Benzene-1,2,4-triol; 4-Hydroxybenzoyl-CoA; (S)-4-Hydroxymandelate; 4-Nitrophenyl phosphate; 4-Hydroxyphenylglyoxylate; 2-Pyrone-4,6-dicarboxylate; 2-Aminomuconate semialdehyde; (1E)-4-Oxobut-1-ene-1,2,4-tricarboxylate; 4-Carboxy-2-hydroxymuconate semialdehyde; 2-Amino-5-oxocyclohex-1-enecarbonyl-CoA; 3-O-Methylgallate; Benzoyl phosphate; Vanillyl alcohol; 4-Aminobenzenesulfonate; Terephthalate; Parathion; Aminoparathion; Paraoxon; Diethylthiophosphoric acid; Diethylphosphoric acid; Vanillate; 4-Carboxy-4'-sulfoazobenzene; 4-Sulfocatechol; 3-Sulfomuconate; 4-Sulfolactone; Dihydrophloroglucinol; Nitrobenzene; Nitrosobenzene; 2-Hydroxy-1,4-benzoquinone; (R)-Mandelamide; 1,4-Cyclohexanedione; Benzonitrile; Benzamide; Syringic acid; 3-Nitrophenol; 3-Hydroxyaminophenol; Aminohydroquinone; Phenylboronic acid; o-Nitrobenzoate; o-Hydroxylaminobenzoate; Cyclopropanecarboxylate; Cyclopropanecarboxyl-CoA; 3-Hydroxy-5-oxohexanoate; 3-Hydroxy-5-oxohexanoyl-CoA; Thiobenzamide; Thiobenzamide S-oxide; Thiobenzamide S,S-dioxide; 5-Carboxyvanillic acid; 4-Carboxy-2-hydroxy-6-methoxy-6-oxohexa-2,4-dienoate; 5,5'-Dehydrodivanillate; 2,2',3-Trihydroxy-3'-methoxy-5,5'-dicarboxybiphenyl; 4-[2-(5-Carboxy-2-hydroxy-3-methoxyphenyl)-2-oxoethylidene]-2-hydroxy-2-pentenedioate; 4-Aminocatechol; 4-Nitrobenzoate; 4-Hydroxylaminobenzoate

The pathway described above: Aminobenzoate degradation - Actinomadura citrea
KEGG pathway acir00627
Class: Metabolism > Xenobiotics biodegradation and metabolism

[Related pathways]
- Benzoate degradation; Tryptophan metabolism
